# Ferroptosis - Calonectris borealis (Cory's shearwater)
KEGG pathway cbor04216
Organism: Calonectris borealis (Cory's shearwater) (Eukaryotes > Animals > Birds > other Neoaves)
Derived from the reference map by orthology, which does not show that the pathway is active here.
Only part of this genome's gene assignments is listed here.
Class: Cellular Processes > Cell growth and death

Ferroptosis is a regulated form of cell death and characterized by a production of reactive oxygen species (ROS) from accumulated iron and lipid peroxidation. It can be induced by experimental compounds (e.g.,erastin, RSL3) or clinical drugs(e.g., sulfasalazine, sorafenib) in cancer cell and certain normal cells. It is involved in multiple physiological and pathological processes, such as cancer cell death, neurodegenerative disease, tissue damage and acute renal failure.

Interactions and regulation (reference wiring, genes placed by orthology):
RSL3 inhibits GPX4.
Fe3+ binds TF.
TF binds TFRC.
TFRC binds TF.
VDAC2/VDAC3 indirectly activates Hydroxyl radical/Hydrogen peroxide.
142093298 [CYBB] indirectly activates Hydroxyl radical/Hydrogen peroxide.
Fe3+ binds FTH1/142076695 [FTH1].
NCOA4 binds FTH1/142076695 [FTH1].

Genes:
HMOX1 (142084957): (RefSeq) heme oxygenase 1 [K00510; EC 1.14.14.18]
142076695: ferritin, higher subunit-like [K00522; EC 1.16.3.1]
FTH1 (142088260): (RefSeq) ferritin heavy chain [K00522; EC 1.16.3.1]
SAT1 (142093592): (RefSeq) diamine acetyltransferase 1 isoform X1 [K00657; EC 2.3.1.57]
ACSL1 (142081897): (RefSeq) long-chain-fatty-acid--CoA ligase 1 [K01897; EC 6.2.1.3]
ACSL5 (142084399): (RefSeq) long-chain-fatty-acid--CoA ligase 5 [K01897; EC 6.2.1.3]
ACSL3 (142085814): (RefSeq) fatty acid CoA ligase Acsl3 isoform X1 [K01897; EC 6.2.1.3]
ACSL4 (142087801): (RefSeq) long-chain-fatty-acid--CoA ligase 4 isoform X1 [K01897; EC 6.2.1.3]
ACSL6 (142088811): (RefSeq) long-chain-fatty-acid--CoA ligase 6 isoform X1 [K01897; EC 6.2.1.3]
GPX4 (142093859): (RefSeq) phospholipid hydroperoxide glutathione peroxidase GPX4 isoform X1 [K05361; EC 1.11.1.12]
PRNP (142093641): (RefSeq) major prion protein homolog [K05634]
TFRC (142085348): (RefSeq) transferrin receptor protein 1 [K06503]
ATG7 (142086364): ubiquitin-like modifier-activating enzyme ATG7 [K08337]
ATG5 (142080340): autophagy-related protein 5 [K08339]
NCOA4 (142084144): nuclear receptor coactivator 4 [K09289]
STEAP3 (142083419): metalloreductase STEAP3 [K10142; EC 1.16.1.-]
142073975: microtubule-associated protein 1 light chain [K10435]
MAP1LC3C (142080694): microtubule-associated protein 1 light chain [K10435]
MAP1LC3B (142087383): microtubule-associated protein 1 light chain [K10435]
MAP1LC3A (142089602): microtubule-associated protein 1 light chain [K10435]
GCLC (142080198): (RefSeq) glutamate--cysteine ligase catalytic subunit isoform X1 [K11204; EC 6.3.2.2]
GCLM (142084968): glutamate---cysteine ligase regulatory subunit [K11205]
LPCAT3 (142088825): (RefSeq) LOW QUALITY PROTEIN: lysophospholipid acyltransferase 5 [K13515; EC 2.3.1.23, 2.3.1.-]
CP (142085535): (RefSeq) ceruloplasmin [K13624; EC 1.16.3.1]
SLC40A1 (142083756): solute carrier family 40 (iron-regulated transporter), member 1 [K14685]
SLC39A8 (142082061): solute carrier family 39 (zinc transporter), member 8 [K14714]
TF (142085700): transferrin [K14736]
VDAC2 (142084181): voltage-dependent anion channel protein 2 [K15040]
VDAC3 (142093600): voltage-dependent anion channel protein 3 [K15041]
SLC11A2 (142073812): natural resistance-associated macrophage protein 2 [K21398]
142093298: NADPH oxidase 2 [K21421; EC 1.-.-.-]
GSS (142089626): (RefSeq) glutathione synthetase isoform X1 [K21456; EC 6.3.2.3]
